Organism: Malus domestica
Source: MapMan bin assignment (PLAZA 5.0)

Phytosiderophore biosynthesis (4):
MD12G1205900, MD04G1215600, MD13G1268300, MD13G1268200

Ferric cation-chelator transporter (10):
MD06G1118000, MD16G1001100, MD14G1126000, MD14G1125900, MD09G1008400, MD07G1296400, MD01G1225900, MD13G1006700, MD17G1002400, MD14G1246000

Coumarin biosynthesis (2):
MD15G1313900, MD05G1221300

MapMan bin: Nutrient uptake > metal homeostasis > iron > chelation-based strategy uptake
Identifier: 25.4.2.2
Parent bin: Nutrient uptake > metal homeostasis > iron
Child terms with annotated genes: Nutrient uptake > metal homeostasis > iron > chelation-based strategy uptake > phytosiderophore biosynthesis (4); Nutrient uptake > metal homeostasis > iron > chelation-based strategy uptake > ferric cation-chelator transporter (YSL) (10); Nutrient uptake > metal homeostasis > iron > chelation-based strategy uptake > iron-mobilizing coumarin biosynthesis (2)
